Organism: Bartonella fuyuanensis. Proteins placed by automatic annotation (unreviewed entries).

Member: glycine hydroxymethyltransferase (EC 2.1.2.1); D-alanine 2-hydroxymethyltransferase (EC 2.1.2.7). Genes: glyA (GGR08_001245, A0A840DZ40)
  (6R)-5,10-methylene-5,6,7,8-tetrahydrofolate + glycine + H2O = (6S)-5,6,7,8-tetrahydrofolate + L-serine [RHEA:15481]
  (6R)-5,10-methylene-5,6,7,8-tetrahydrofolate + D-alanine + H2O = 2-methylserine + (6S)-5,6,7,8-tetrahydrofolate [RHEA:10064]
Member: formate--tetrahydrofolate ligase (EC 6.3.4.3). Genes: fhs (GGR08_000292, A0A840DSE9)
  (6S)-5,6,7,8-tetrahydrofolate + formate + ATP = (6R)-10-formyltetrahydrofolate + ADP + phosphate [RHEA:20221]
Member: methenyltetrahydrofolate cyclohydrolase (EC 3.5.4.9); methylenetetrahydrofolate dehydrogenase (NADP(+)) (EC 1.5.1.5). Genes: folD (GGR08_000493, A0A840DTB1)
  (6R)-5,10-methenyltetrahydrofolate + H2O = (6R)-10-formyltetrahydrofolate + H(+) [RHEA:23700]
  (6R)-5,10-methylene-5,6,7,8-tetrahydrofolate + NADP(+) = (6R)-5,10-methenyltetrahydrofolate + NADPH [RHEA:22812]

Pathway: tetrahydrofolate interconversion (one-carbon metabolism) in Bartonella fuyuanensis.
